L-arabinan degradation in Catellatospora coxensis

Class: Glycan metabolism. Proteins placed by automatic annotation (unreviewed entries).

Other members. Genes: abnA (Cco03nite_51050, A0A8J3KWJ9)
